# Cell wall organisation > sporopollenin

Organism: Zea mays
Source: MapMan bin assignment (PLAZA 5.0)

Cell wall organisation > sporopollenin > biosynthesis (10):
LOC542650, LOC100191749, LOC103639542, LOC100280065, Zm00001eb045460, LOC100192519, LOC100279834, LOC100283944, LOC103643406, LOC100283134

Cell wall organisation > sporopollenin > export (1):
LOC100285145

Cell wall organisation > sporopollenin > exine wall formation (3):
LOC100278212, LOC103645720, LOC103648029

Identifier: 21.8
Parent bin: Cell wall organisation
Child terms with annotated genes: Cell wall organisation > sporopollenin > biosynthesis (10); Cell wall organisation > sporopollenin > export (1); Cell wall organisation > sporopollenin > exine wall formation (3)
